Lysine biosynthesis in [Lactobacillus] rogosae
Subsystem of Lactobacillus rogosae strain ATCC 27753 (Tjmoutinho/Lactobacillus), a genome-scale metabolic model of [Lactobacillus] rogosae. It holds 8 reactions and 6 genes.
The model file names no subsystems; reactions are grouped by the subsystem or pathway that their identifiers have in BiGG, VMH, KEGG or MetaCyc, so a group may be only a fragment of its pathway.

- LL-2,6-Diaminopimelate <=> meso-2,6-Diaminopimelate in the cytosol. LL-2,6-Diaminoheptanedioate 2-epimerase (EC 5.1.1.7), encoded by 706562_._3_._peg_._1417.
- H2O + NADP + meso-2,6-Diaminopimelate <=> NADPH + NH3 + H+ + L-2-Amino-6-oxopimelate in the cytosol. meso-2,6-diaminoheptanedioate:NADP+ oxidoreductase (deaminating) (EC 1.4.1.16), encoded by 706562_._3_._peg_._236.
- L-2-Amino-6-oxopimelate => H2O + H+ + tetrahydrodipicolinate in the cytosol. rxn03012 (EC 3.5.99.-), no gene assigned.
- H+ + meso-2,6-Diaminopimelate => CO2 + L-Lysine in the cytosol. meso-2,6-diaminoheptanedioate carboxy-lyase (L-lysine-forming) (EC 4.1.1.20), encoded by 706562_._3_._peg_._1709 or 706562_._3_._peg_._395.
- ATP + meso-2,6-Diaminopimelate + UDP-N-acetylmuramoyl-L-alanyl-D-glutamate => ADP + Phosphate + H+ + UDP-N-acetylmuramoyl-L-alanyl-D-gamma-glutamyl-meso-2-6-diaminopimelate in the cytosol. UDP-N-acetylmuramoyl-L-alanyl-D-glutamate:(L)-meso-2,6-diaminoheptanedioate gamma-ligase (ADP-forming) (EC 6.3.2.13), no gene assigned.
- ATP + Ala-Ala + UDP-N-acetylmuramoyl-L-alanyl-D-gamma-glutamyl-meso-2-6-diaminopimelate => ADP + Phosphate + H+ + UDP-N-acetylmuramoyl-L-alanyl-D-glutamyl-6-carboxy-L-lysyl-D-alanyl- D-alanine in the cytosol. UDP-N-acetylmuramoyl-L-alanyl-D-glutamyl-meso-2,6-diaminoheptanedioate:D-alanyl-D-alanine ligase(ADP-forming) (EC 6.3.2.10, 6.3.2.15), no gene assigned.
- 2-Oxoglutarate + N-Succinyl-L-2,6-diaminopimelate <=> L-Glutamate + N-Succinyl-L-2-amino-6-oxopimelate in the cytosol. N-Succinyl-L-2,6-diaminoheptanedioate:2-oxoglutarate amino-transferase (EC 2.6.1.17), encoded by 706562_._3_._peg_._2073.
- 2-Oxoglutarate + LL-2,6-Diaminopimelate => H2O + L-Glutamate + H+ + tetrahydrodipicolinate in the cytosol. LL-2,6-diaminoheptanedioate:2-oxoglutarate aminotransferase (EC 2.6.1.83), encoded by 706562_._3_._peg_._2555.